Organism: Devosia limi DSM 17137. Proteins placed by automatic annotation (unreviewed entries).

Sub-pathway: L-glutamate 5-semialdehyde from L-glutamate
Step 1 of 2: glutamate 5-kinase (EC 2.7.2.11). Genes: proB (VW29_06130, A0A0F5LTT4)
  L-glutamate + ATP = L-glutamyl 5-phosphate + ADP [RHEA:14877]
Step 2 of 2: glutamate-5-semialdehyde dehydrogenase (EC 1.2.1.41). Genes: proA (VW29_06125, A0A0F5LTL2)
  L-glutamate 5-semialdehyde + phosphate + NADP(+) = L-glutamyl 5-phosphate + NADPH + H(+) [RHEA:19541]

Sub-pathway: L-proline from L-glutamate 5-semialdehyde
Step 1 of 1: pyrroline-5-carboxylate reductase (EC 1.5.1.2). Genes: proC (VW29_00255, A0A0F5LWI4)
  L-proline + NAD(+) = (S)-1-pyrroline-5-carboxylate + NADH + 2 H(+) [RHEA:14105]
  L-proline + NADP(+) = (S)-1-pyrroline-5-carboxylate + NADPH + 2 H(+) [RHEA:14109]

Pathway: L-proline biosynthesis (amino-acid biosynthesis) in Devosia limi DSM 17137.
